A KEGG organism pathway
Organism: Enterococcus saccharolyticus (Prokaryotes > Bacteria > Bacilli > Enterococcus)
Projected from a reference pathway through KEGG orthologs, so not all of it need apply to this organism.
Only part of this genome's gene assignments is listed here.

## Reactions
- Adenylyl-[sulfur-carrier protein] => Thiocarboxy-[sulfur-carrier protein]. [Enzyme]-S-sulfanylcysteine + Adenylyl-[sulfur-carrier protein] + Reduced acceptor <=> AMP + Thiocarboxy-[sulfur-carrier protein] + [Enzyme]-cysteine + Acceptor (R07461, EC 2.8.1.4). Catalysed by tRNA uracil 4-sulfurtransferase: thiI (ACMHDP_06200).
- 4-Amino-5-hydroxymethyl-2-methylpyrimidine diphosphate + 2-(2-Carboxy-4-methylthiazol-5-yl)ethyl phosphate => Thiamin monophosphate. 4-Amino-5-hydroxymethyl-2-methylpyrimidine diphosphate + 2-(2-Carboxy-4-methylthiazol-5-yl)ethyl phosphate <=> Thiamin monophosphate + Diphosphate + CO2 (R10712, EC 2.5.1.3). Catalysed by thiamine-phosphate pyrophosphorylase: thiE (ACMHDP_09090).
- Thiamin monophosphate => Thiamine. Thiamin monophosphate + H2O <=> Thiamine + Orthophosphate (R02135, EC 3.1.3.100). Catalysed by ribosome biogenesis GTPase / thiamine phosphate phosphatase: rsgA (ACMHDP_02070), rsgA (ACMHDP_09675).
- 4-Amino-5-hydroxymethyl-2-methylpyrimidine diphosphate + 4-Methyl-5-(2-phosphooxyethyl)thiazole => Thiamin monophosphate. 4-Amino-5-hydroxymethyl-2-methylpyrimidine diphosphate + 4-Methyl-5-(2-phosphooxyethyl)thiazole <=> Diphosphate + Thiamin monophosphate (R03223, EC 2.5.1.3). Catalysed by thiamine-phosphate pyrophosphorylase: thiE.
- Thiamin diphosphate => Thiamin monophosphate. Thiamin diphosphate + H2O <=> Thiamin monophosphate + Orthophosphate (R00615, EC 3.6.1.-). Catalysed by ribosome biogenesis GTPase / thiamine phosphate phosphatase: rsgA.

The pathway described above: Thiamine metabolism - Enterococcus saccharolyticus
KEGG pathway esy00730
Class: Metabolism > Metabolism of cofactors and vitamins

## Modules complete in this genome
- Thiamine salvage pathway, HMP/HET => TMP (M00899)
